Organism: Rattus norvegicus (translated from human by orthology)
Evidence: text mining, prediction, high-throughput screens or automatic expansion of pathway diagrams; not curated as such by hand

Text-mined or predicted regulation:
Transcription factors without a cited paper, each regulates transcription of [this gene product]: Foxa1, Gata2, Hnf4a, Mitf [PAZAR, DoRothEA confidence D]

Target: Zmynd12
Identifier: D4A6S7